Organism: Rhinoptilus africanus. Proteins placed by automatic annotation (unreviewed entries).

Other members. Genes: Cox7c (RHIAFR_R11458, A0A7L1I9E2), Cox6a1 (RHIAFR_R07289, A0A7L1IDX2), Cox4i1 (RHIAFR_R12589, A0A7L1IQ39), Cox5a (RHIAFR_R06810, A0A7L1IUQ0), Cox7b (RHIAFR_R10283, A0A7L1IYW2)

Pathway: oxidative phosphorylation (energy metabolism) in Rhinoptilus africanus.
